Gut microbiome atlas model msp_1867: Pentose and glucuronate interconversions
Organism: unclassified Anaeroplasmataceae (metagenomic species pangenome msp_1867)
6 reactions.
The model file names no subsystems; reactions are grouped by the subsystem or pathway that their identifiers have in BiGG, VMH, KEGG or MetaCyc, so a group may be only a fragment of its pathway.

1. UTP:alpha-D-glucose-1-phosphate uridylyltransferase (rxn00213), EC 2.7.7.9
   UTP + Glucose-1-phosphate <=> PPi + UDP-glucose  (cytosol)

2. ATP:D-xylulose 5-phosphotransferase (rxn01199), EC 2.7.1.17
   ATP + D-Lyxulose => ADP + D-Xylulose5-phosphate  (cytosol)

3. ATP:L-rhamnulose 1-phosphotransferase (rxn01390), EC 2.7.1.5
   ATP + L-Lyxulose <=> ADP + L-Xylulose 1-phosphate  (cytosol)

4. L-Xylulose 1-phosphate lactaldehyde-lyase (rxn01308), EC 4.1.2.19
   L-Xylulose 1-phosphate => Glycerone-phosphate + Glycolaldehyde  (cytosol)

5. CTP:D-ribitol-5-phosphate cytidylyltransferase (rxn02089), EC 2.7.7.40
   CTP + Ribitol 5-phosphate <=> PPi + CDP-ribitol  (cytosol)

6. beta-D-Glucuronoside glucuronosohydrolase (rxn06005), EC 3.2.1.31
   H2O + Glucuronide => Alcohol + Glucuronate  (cytosol)